Gut microbiome atlas model msp_0470: genome-scale metabolic model of unclassified Prevotellaceae (metagenomic species pangenome msp_0470)
An automatically built model of a metagenomic species pangenome from the Human Gut Microbiome Atlas. It has no gene rules.

The model has 1769 reactions, 1710 metabolites and 0 genes. Metabolites by compartment: cytosol 1555, boundary 151, extracellular 3, extracellularC 1.
The model file names no subsystems; reactions are grouped by the subsystem or pathway that their identifiers have in BiGG, VMH, KEGG or MetaCyc, so a group may be only a fragment of its pathway.

Subsystems (reactions, genes):
- Reactions with no subsystem: 533, 0
- Transport: 163, 0
- Exchange and demand reactions: 141, 0
- Purine metabolism: 69, 0
- Pyrimidine metabolism: 45, 0
- Fatty acid biosynthesis: 45, 0
- Arginine and proline metabolism: 32, 0
- Glycine, serine and threonine metabolism: 28, 0
- Porphyrin and chlorophyll metabolism: 26, 0
- Cysteine and methionine metabolism: 25, 0
- Ubiquinone and other terpenoid-quinone biosynthesis: 20, 0
- Galactose metabolism: 19, 0
- Glycolysis / Gluconeogenesis: 18, 0
- Amino sugar and nucleotide sugar metabolism: 18, 0
- Alanine, aspartate and glutamate metabolism: 18, 0
- Phenylalanine, tyrosine and tryptophan biosynthesis: 18, 0
- Aminoacyl-tRNA biosynthesis: 18, 0
- Nicotinate and nicotinamide metabolism: 17, 0
- One carbon pool by folate: 17, 0
- Pentose phosphate pathway: 17, 0
- Terpenoid backbone biosynthesis: 16, 0
- Starch and sucrose metabolism: 15, 0
- Folate biosynthesis: 15, 0
- Lysine biosynthesis: 15, 0
- Histidine metabolism: 14, 0
- Thiamine metabolism: 13, 0
- Glycerolipid metabolism: 13, 0
- Valine, leucine and isoleucine biosynthesis: 13, 0
- Pantothenate and CoA biosynthesis: 12, 0
- Glyoxylate and dicarboxylate metabolism: 12, 0
- Pyruvate metabolism: 12, 0
- Pentose and glucuronate interconversions: 12, 0
- Propanoate metabolism: 12, 0
- Lipopolysaccharide biosynthesis: 12, 0
- Riboflavin metabolism: 11, 0
- Citrate cycle (TCA cycle): 11, 0
- Glycerophospholipid metabolism: 11, 0
- Drug metabolism - other enzymes: 11, 0
- Vitamin B6 metabolism: 10, 0
- Fructose and mannose metabolism: 10, 0
- Fatty Acid Degradation: 10, 0
- Glutathione metabolism: 8, 0
- Streptomycin biosynthesis: 8, 0
- Primary bile acid biosynthesis: 8, 0
- Steroid hormone biosynthesis: 8, 0
- Peptidoglycan biosynthesis: 8, 0
- Phenylalanine metabolism: 7, 0
- Sphingolipid metabolism: 7, 0
- Selenocompound metabolism: 7, 0
- beta-Alanine metabolism: 6, 0
- Methane metabolism: 6, 0
- Valine, leucine and isoleucine degradation: 6, 0
- Butanoate metabolism: 6, 0
- Biotin metabolism: 5, 0
- Nitrogen metabolism: 4, 0
- Aminobenzoate degradation: 4, 0
- Tryptophan metabolism: 4, 0
- Polyketide sugar unit biosynthesis: 4, 0
- Phenylpropanoid biosynthesis: 4, 0
- Xylene degradation: 4, 0
- D-Glutamine and D-glutamate metabolism: 3, 0
- Lysine degradation: 3, 0
- Sulfur metabolism: 3, 0
- Phosphonate and phosphinate metabolism: 3, 0
- Benzoate degradation: 3, 0
- Tyrosine metabolism: 3, 0
- Ascorbate and aldarate metabolism: 3, 0
- Lipoic acid metabolism: 3, 0
- alpha-Linolenic acid metabolism: 3, 0
- Nitrotoluene degradation: 3, 0
- Fluorobenzoate degradation: 3, 0
- Taurine and hypotaurine metabolism: 2, 0
- D-Alanine metabolism: 2, 0
- Carbon fixation in photosynthetic organisms: 2, 0
- Inositol phosphate metabolism: 2, 0
- L-idonate degradation: 2, 0
- Cyanoamino acid metabolism: 2, 0
- Penicillin and cephalosporin biosynthesis: 2, 0
- enterobacterial common antigen biosynthesis: 2, 0
- Ether lipid metabolism: 2, 0
- Styrene degradation: 2, 0
- Butirosin and neomycin biosynthesis: 2, 0
- Naphthalene degradation: 2, 0
- tetrahydropteridine recycling: 2, 0
- Glycosphingolipid biosynthesis - ganglio series: 2, 0
- superpathway of fatty acid biosynthesis II (plant): 2, 0
- Chloroalkane and chloroalkene degradation: 2, 0
- (aminomethyl)phosphonate degradation: 1, 0
- pyruvate fermentation to acetate and lactate I: 1, 0
- superoxide radicals degradation: 1, 0
- glucose and glucose-1-phosphate degradation: 1, 0
- superpathway of chorismate metabolism: 1, 0
- S-methyl-5-thio-alpha-D-ribose 1-phosphate degradation II: 1, 0
- pentose phosphate pathway (oxidative branch) I: 1, 0
- sorbitol biosynthesis II: 1, 0
- beta-alanine biosynthesis II: 1, 0
- glycerol degradation V: 1, 0
- choline-O-sulfate degradation: 1, 0
- Synthesis and degradation of ketone bodies: 1, 0
- superpathway of (Kdo)2-lipid A biosynthesis: 1, 0
- succinoglycan biosynthesis: 1, 0
- sedoheptulose bisphosphate bypass: 1, 0
- L-lysine biosynthesis I: 1, 0
- C5-Branched dibasic acid metabolism: 1, 0
- glycocholate metabolism (bacteria): 1, 0
- superpathway of seleno-compound metabolism: 1, 0
- D-Arginine and D-ornithine metabolism: 1, 0
- lactose degradation II: 1, 0
- Polycyclic aromatic hydrocarbon degradation: 1, 0
- Biosynthesis of ansamycins: 1, 0
- Biosynthesis of vancomycin group antibiotics: 1, 0
- Metabolism of xenobiotics by cytochrome P450: 1, 0
- colanic acid building blocks biosynthesis: 1, 0
- long-chain fatty acid activation: 1, 0
- N-Glycan biosynthesis: 1, 0
- S-adenosyl-L-methionine cycle I: 1, 0
- UREA CYCLE: 1, 0
- vancomycin resistance I: 1, 0
- Biosynthesis of unsaturated fatty acids: 1, 0
- superpathway of cytosolic glycolysis (plants), pyruvate dehydrogenase and TCA cycle: 1, 0
- palmitate biosynthesis I (animals and fungi): 1, 0
- superpathway of branched chain amino acid biosynthesis: 1, 0
- spermine and spermidine degradation I: 1, 0
- superpathway of phospholipid biosynthesis I (bacteria): 1, 0
- Flavone and flavonol biosynthesis: 1, 0
- 1,5-anhydrofructose degradation: 1, 0
- sulfide oxidation III (persulfide dioxygenase): 1, 0
- ketogluconate metabolism: 1, 0
- ATP biosynthesis: 1, 0
- L-leucine degradation I: 1, 0

Biomass reaction Biomass_Bacteria: 54.613 H2O + 59.98 ATP + 0.001787 NAD + 4.5e-05 NADH + 0.000335 NADPH + 0.000112 NADP + 0.000168 CoA + 0.01128 NH3 + 0.000223 FAD + 0.000223 Pyridoxal phosphate + 0.000223 S-Adenosyl-L-methionine + 0.000279 Acetyl-CoA + 0.2557 L-Glutamate + 0.000223 Heme + 0.003008 Mn2+ + 0.5953 Glycine + 0.003008 Zn2+ + 0.4991 L-Alanine + 0.2091 GTP + 0.3334 L-Lysine + 0.2342 L-Aspartate + 0.000223 GSH + 0.00376 Sulfate + 0.2874 L-Arginine + 0.1298 CTP + 0.2557 L-Glutamine + 0.2097 L-Serine + 0.000223 TPP + 0.003008 Cu2+ + 0.1493 L-Methionine + 0.1401 UTP + 0.004512 Ca2+ + 0.05523 L-Tryptophan + 0.18 L-Phenylalanine + 0.134 L-Tyrosine + 3.1e-05 Malonyl-CoA + 9.8e-05 Succinyl-CoA + 0.08899 L-Cysteine + 0.000223 Tetrahydrofolate + 0.004512 Cl- + 0.4378 L-Leucine + 0.02481 dATP + 0.03327 Putrescine + 0.0921 L-Histidine + 0.000223 5-10-Methylenetetrahydrofolate + 0.2148 L-Proline + 0.2342 L-Asparagine + 0.003008 Co2+ + 0.4119 L-Valine + 0.2465 L-Threonine + 0.000223 10-Formyltetrahydrofolate + 0.000223 Chorismate + 0.000223 Riboflavin + 0.02561 dGTP + 0.007519 Mg + 0.006744 Spermidine + 0.2823 L-Isoleucine + 0.000223 5-Methyltetrahydrofolate + 0.02561 dCTP + 0.02481 TTP + 0.000223 Siroheme + 5.5e-05 Bactoprenyl diphosphate + 0.006767 Fe2+ + 0.006767 fe3 + 0.001345 two linked disacharide tripeptide murein units (uncrosslinked, middle of chain) + 0.000605 two disacharide linked murein units, tripeptide crosslinked tetrapeptide (A2pm->D-ala) (middle of chain) + 0.005381 two linked disacharide tetrapeptide murein units (uncrosslinked, middle of chain) + 0.005448 two disacharide linked murein units, tetrapeptide corsslinked tetrapeptide (A2pm->D-ala) (middle of chain) + 0.000673 three disacharide linked murein units (tetrapeptide crosslinked tetrapeptide (A2pm->D-ala) & tetrapeptide corsslinked tetrapeptide (A2pm->D-ala)) (middle of chain) => 59.81 ADP + 58.8062 Phosphate + 0.7498 PPi + 59.81 H+ + Biomass